Organism: Helianthus annuus
Source: MapMan bin assignment (PLAZA 5.0)

Genes assigned to this bin (14):
HanXRQChr00c0336g0573661, HanXRQChr02g0038671, HanXRQChr02g0040741, HanXRQChr02g0059711, HanXRQChr05g0152441, HanXRQChr09g0258511, HanXRQChr11g0323751, HanXRQChr13g0393091, HanXRQChr15g0465441, HanXRQChr15g0465451, HanXRQChr17g0557751, HanXRQChr17g0569731, HanXRQChr17g0569741, HanXRQCPg0580351

MapMan bin: Photosynthesis > photophosphorylation > chlororespiration > NADH dehydrogenase-like (NDH) complex > membrane subcomplex M > component NdhE
Identifier: 1.1.8.1.1.5
Parent bin: Photosynthesis > photophosphorylation > chlororespiration > NADH dehydrogenase-like (NDH) complex > membrane subcomplex M
